Nucleocytoplasmic transport - Chamaea fasciata (wrentit)
KEGG pathway cfai03013
Organism: Chamaea fasciata (wrentit) (Eukaryotes > Animals > Birds > Passeriformes)
Genes are placed on KEGG's reference pathway by orthology. The organism may not use every step.
Only part of this genome's gene assignments is listed here.
Class: Genetic Information Processing > Translation

[Genes]
* EEF1A1 (136287194): elongation factor 1-alpha [K03231]
* EEF1A2 (136298168): elongation factor 1-alpha [K03231]
* NMD3 (136295234): 60S ribosomal export protein NMD3 [K07562]
* TPR (136294462): nucleoprotein TPR [K09291]
* UBE2I (136297628): ubiquitin-conjugating enzyme E2 I [K10577]
* SUMO1 (136293219): small ubiquitin-related modifier [K12160]
* SUMO2 (136299057): small ubiquitin-related modifier [K12160]
* RBM8A (136303209): RNA-binding protein 8A [K12876]
* MAGOH (136294303): protein mago nashi [K12877]
* THOC1 (136289165): THO complex subunit 1 [K12878]
* THOC2 (136300314): THO complex subunit 2 [K12879]
* THOC3 (136297136): THO complex subunit 3 [K12880]
* ALYREF (136299358): THO complex subunit 4 [K12881]
* NCBP1 (136288405): nuclear cap-binding protein subunit 1 [K12882]
* NCBP2 (136295054): nuclear cap-binding protein subunit 2 [K12883]
* 136300302: nuclear cap-binding protein subunit 2 [K12883]
* EIF4A3 (136286274): ATP-dependent RNA helicase [K13025; EC 5.6.2.7]
* PNN (136292572): pinin [K13114]
* SNUPN (136296974): snurportin-1 [K13151]
* SRRM1 (136301308): serine/arginine repetitive matrix protein 1 [K13171]
* THOC5 (136298901): THO complex subunit 5 [K13174]
* THOC7 (136296594): THO complex subunit 7 [K13176]
* SEC13 (136296575): protein transport protein SEC13 [K14004]
* 136305994: nuclear RNA export factor [K14284]
* NXT2 (136300244): NTF2-related export protein 1/2 [K14285]
* XPOT (136289408): exportin-T [K14288]
* XPO5 (136286729): exportin-5 [K14289]
* XPO1 (136286369): exportin-1 [K14290]
* PHAX (136288551): phosphorylated adapter RNA export protein [K14291]
* NUP50 (136289981): nuclear pore complex protein Nup50 [K14295]
* NUP153 (136292602): nuclear pore complex protein Nup153 [K14296]
* RAE1 (136298291): mRNA export factor [K14298]
* NUP133 (136286792): nuclear pore complex protein Nup133 [K14300]
* NUP107 (136289426): nuclear pore complex protein Nup107 [K14301]
* NUP160 (136291926): nuclear pore complex protein Nup160 [K14303]
* NUP85 (136299185): nuclear pore complex protein Nup85 [K14304]
* NUP58 (136285131): nucleoporin p58/p45 [K14307]
* NUP54 (136290398): nuclear pore complex protein Nup54 [K14308]
* NUP93 (136295779): nuclear pore complex protein Nup93 [K14309]
* NUP205 (136289541): nuclear pore complex protein Nup205 [K14310]
* NUP188 (136299547): nuclear pore complex protein Nup188 [K14311]
* NUP155 (136288193): nuclear pore complex protein Nup155 [K14312]
* NUP35 (136293120): nuclear pore complex protein Nup53 [K14313]
* NUP210 (136296577): nuclear pore complex protein Nup210 [K14314]
* NDC1 (136294773): nucleoporin NDC1 [K14315]
* NUP214 (136299472): nuclear pore complex protein Nup214 [K14317]
* RANGAP1 (136289643): Ran GTPase-activating protein 1 [K14319]
* CASC3 (136301824): protein CASC3 [K14323]
* SAP18 (136285115): histone deacetylase complex subunit SAP18 [K14324]
* RNPS1 (136297909): RNA-binding protein with serine-rich domain 1 [K14325]
* UPF1 (136305265): regulator of nonsense transcripts 1 [K14326; EC 5.6.2.5, 5.6.2.3]
* UPF2 (136289191): regulator of nonsense transcripts 2 [K14327]
* UPF3B (136288615): regulator of nonsense transcripts 3 [K14328]
* KPNA5 (136287034): importin subunit alpha-6/7 [K15042]
* KPNA6 (136301569): importin subunit alpha-6/7 [K15042]
* KPNA7 (136297929): importin subunit alpha-1/8 [K15043]
* KPNA2 (136299050): importin subunit alpha-1/8 [K15043]
* TNPO3 (136289092): transportin-3 [K15436]
* CSE1L (136298132): exportin-2 (importin alpha re-exporter) [K18423]
* XPO7 (136302755): exportin-7 [K18460]
* 136300446: ATP-dependent RNA helicase DDX19/DBP5 [K18655; EC 5.6.2.7]
* GLE1 (136299548): nucleoporin GLE1 [K18723]
* TNPO2 (136304005): transportin-2 [K18727]
* TNPO1 (136288028): transportin-1 [K18752]
* 136302432: transportin-1 [K18752]
* IPO7 (136292181): importin-7 [K20223]
* IPO9 (136301057): importin-9 [K20224]
* TMEM33 (136291054): transmembrane protein 33 [K20724]
* KPNA3 (136285227): importin subunit alpha-4/3 [K23583]
* KPNA1 (136284956): importin subunit alpha-5 [K23940]
* 136286693: protein ELYS [K25129]
* IPO11 (136288263): importin-11 [K25201]
* XPO4 (136285112): exportin-4 [K25203]
* XPO6 (136297749): exportin-6 [K25204]
